One subsystem of EMBL GEMs Rhizobium larrymoorei ATCC 51759, a genome-scale metabolic model of Rhizobium larrymoorei ATCC 51759: 92 reactions and 119 genes.
The model file names no subsystems; reactions are grouped by the subsystem or pathway that their identifiers have in BiGG, VMH, KEGG or MetaCyc, so a group may be only a fragment of its pathway.

- H+ [extracellular space] + 2-Phosphoglycolate [extracellular space] <-> 2-Phosphoglycolate [cytosol] + H+ [cytosol]. 2 Phosphoglycolate transport inout via proton symport, no gene assigned.
- 3'-AMP [extracellular space] + H+ [extracellular space] <-> H+ [cytosol] + 3'-AMP [cytosol]. 3  AMP transport inout via proton symport, no gene assigned.
- 3'-cmp [extracellular space] + H+ [extracellular space] <-> H+ [cytosol] + 3'-cmp [cytosol]. 3  CMP transport in via proton symport, no gene assigned.
- 3'-GMP [extracellular space] + H+ [extracellular space] <-> H+ [cytosol] + 3'-GMP [cytosol]. Guanosine 3  phsophate transport inout via proton symport, no gene assigned.
- 3'-UMP [extracellular space] + H+ [extracellular space] <-> H+ [cytosol] + 3'-UMP [cytosol]. 3  UMP transport in via proton symport, no gene assigned.
- ATP [cytosol] + H2O [cytosol] + R Acetoin [extracellular space] -> ADP [cytosol] + H+ [cytosol] + Phosphate [cytosol] + R Acetoin [cytosol]. Acetoin transport via ABC system, no gene assigned.
- ATP [cytosol] + H2O [cytosol] + L-Alanine [extracellular space] -> ADP [cytosol] + L-Alanine [cytosol] + H+ [cytosol] + Phosphate [cytosol]. L-alanine transport via ABC system, encoded by WP_027675772.1 and WP_027675773.1 and WP_027675774.1 and WP_027677112.1 and WP_037171048.1.
- ATP [cytosol] + H2O [cytosol] + L-Arabinose [extracellular space] -> ADP [cytosol] + L-Arabinose [cytosol] + H+ [cytosol] + Phosphate [cytosol]. L-arabinose transport via ABC system (EC 3.6.3.17), encoded by WP_027674129.1 or (WP_027674129.1 and WP_027674130.1 and WP_051441254.1).
- L-Asparagine [extracellular space] + H+ [extracellular space] <-> L-Asparagine [cytosol] + H+ [cytosol]. L asparagine reversible transport via proton symport, encoded by WP_027674767.1.
- L-Aspartate [extracellular space] + H+ [extracellular space] <-> L-Aspartate [cytosol] + H+ [cytosol]. L aspartate reversible transport via proton symport, encoded by WP_027675979.1.
- ATP [cytosol] + H2O [cytosol] + Butanesulfonate [extracellular space] -> ADP [cytosol] + H+ [cytosol] + Phosphate [cytosol] + Butanesulfonate [cytosol]. Butanesulfonate transport via ABC system, encoded by WP_027675917.1 and WP_027675919.1 and WP_037171327.1.
- Calcium [cytosol] + H+ [extracellular space] <-> H+ [cytosol] + Calcium [extracellular space]. Calcium transport inout via proton antiporter, encoded by WP_027674278.1.
- Cadmium [cytosol] + H+ [extracellular space] + Potassium [extracellular space] -> H+ [cytosol] + Potassium [cytosol] + Cadmium [extracellular space]. Cadminum transport out via antiport, no gene assigned.
- ATP [cytosol] + H2O [cytosol] + Choline [extracellular space] -> ADP [cytosol] + Choline [cytosol] + H+ [cytosol] + Phosphate [cytosol]. Choline transport via ABC system, encoded by (WP_027674638.1 and WP_027674639.1 and WP_027674640.1 and WP_037170821.1) or (WP_027677250.1 and WP_027677251.1 and WP_027677253.1 and WP_051441451.1).
- ATP [cytosol] + H2O [cytosol] + Choline sulfate [extracellular space] -> ADP [cytosol] + H+ [cytosol] + Phosphate [cytosol] + Choline sulfate [cytosol]. Choline sulfate transport in via ABC system, no gene assigned.
- Citrate [extracellular space] + H+ [extracellular space] + Nickel [extracellular space] -> Citrate [cytosol] + H+ [cytosol] + Nickel [cytosol]. Citrate transport in via Ni complex, no gene assigned.
- Coenzyme A [extracellular space] <-> Coenzyme A [cytosol]. COAt, no gene assigned.
- Co2+ [cytosol] <-> Co2+ [extracellular space]. Cobalt (Co+2) transport via diffusion (extracellular to cytoplasm), encoded by WP_027675148.1.
- ATP [cytosol] + H2O [cytosol] + L-Carnitine [extracellular space] -> ADP [cytosol] + L-Carnitine [cytosol] + H+ [cytosol] + Phosphate [cytosol]. L-carnitine transport via ABC system, encoded by WP_027677250.1 and WP_027677251.1 and WP_027677253.1 and WP_051441451.1.
- H+ [extracellular space] + Chromate [cytosol] -> H+ [cytosol] + Chromate [extracellular space]. Chromate transport out via proton antiport, no gene assigned.
- ATP [cytosol] + Cu2+ [cytosol] + H2O [cytosol] -> ADP [cytosol] + H+ [cytosol] + Phosphate [cytosol] + Cu2+ [extracellular space]. Copper export via ATPase (EC 3.6.3.4), encoded by WP_027676892.1.
- H+ [extracellular space] + Diacetyl [cytosol] -> H+ [cytosol] + Diacetyl [extracellular space]. Diacetyl transport out via proton antiport, no gene assigned.
- H+ [extracellular space] + Dextrin [extracellular space] -> H+ [cytosol] + Dextrin [cytosol]. Dextrin transport in via proton symport, no gene assigned.
- Ethanolamine [extracellular space] + H+ [extracellular space] -> Ethanolamine [cytosol] + H+ [cytosol]. Ethanolamine transport inout via proton symport, encoded by WP_027674337.1.
- ATP [cytosol] + H2O [cytosol] + Ethanesulfonate [extracellular space] -> ADP [cytosol] + H+ [cytosol] + Phosphate [cytosol] + Ethanesulfonate [cytosol]. Ethanesulfonate transport via ABC system, encoded by WP_027675917.1 and WP_027675919.1 and WP_037171327.1.
- ATP [cytosol] + H2O [cytosol] + Fe2+ [extracellular space] -> ADP [cytosol] + Fe2+ [cytosol] + H+ [cytosol] + Phosphate [cytosol]. Iron (II) transport via ABC system, encoded by WP_027673563.1 or (WP_027675881.1 and WP_051441174.1).
- ATP [cytosol] + H2O [cytosol] + Fe3+ [extracellular space] -> ADP [cytosol] + Fe3+ [cytosol] + H+ [cytosol] + Phosphate [cytosol]. Iron (III) transport via ABC system (EC 3.6.3.30), encoded by WP_027675881.1 and WP_051441174.1.
- ATP [cytosol] + H2O [cytosol] + D-Galactose [extracellular space] -> ADP [cytosol] + D-Galactose [cytosol] + H+ [cytosol] + Phosphate [cytosol]. D-galactose transport via ABC system (EC 3.6.3.17), encoded by WP_027676767.1 or (WP_027675085.1 and WP_027675341.1 and WP_027676668.1).
- D-Galactonate [extracellular space] + H+ [extracellular space] <-> D-Galactonate [cytosol] + H+ [cytosol]. D-galactonate transport via proton symport, reversible, no gene assigned.
- D-Galacturonate [extracellular space] + H+ [extracellular space] <-> D-Galacturonate [cytosol] + H+ [cytosol]. D-galacturonate transport via proton symport, reversible, no gene assigned.
- ATP [cytosol] + H2O [cytosol] + D-Glucose [extracellular space] -> ADP [cytosol] + D-Glucose [cytosol] + H+ [cytosol] + Phosphate [cytosol]. D-glucose transport via ABC system (EC 3.6.3.17), encoded by (WP_027675084.1 and WP_027676195.1 and WP_027676197.1) or (WP_027675085.1 and WP_027675341.1 and WP_027676668.1).
- ATP [cytosol] + H2O [cytosol] + L-Glutamine [extracellular space] -> ADP [cytosol] + L-Glutamine [cytosol] + H+ [cytosol] + Phosphate [cytosol]. L-glutamine transport via ABC system (EC 3.6.3.21), encoded by (WP_027674689.1 and WP_027675163.1 and WP_027675164.1) or (WP_027675052.1 and WP_027676969.1 and WP_027676970.1 and WP_084631805.1).
- ATP [cytosol] + H2O [cytosol] + L-Glutamate [extracellular space] -> ADP [cytosol] + L-Glutamate [cytosol] + H+ [cytosol] + Phosphate [cytosol]. L-glutamate transport via ABC system (EC 3.6.3.21), encoded by WP_027674689.1 and WP_027675080.1.
- L-Glutamate [extracellular space] + H+ [extracellular space] <-> L-Glutamate [cytosol] + H+ [cytosol]. L glutamate transport via proton symport  reversible, encoded by WP_027675979.1.
- ATP [cytosol] + H2O [cytosol] + Beta-1,3/1,4-glucan (Barley, n=6, Glc beta1->3,4 Glc) [extracellular space] -> ADP [cytosol] + H+ [cytosol] + Phosphate [cytosol] + Beta-1,3/1,4-glucan (Barley, n=6, Glc beta1->3,4 Glc) [cytosol]. Glucan transport via ATP transporter, no gene assigned.
- ATP [cytosol] + H2O [cytosol] + Beta-1,3/1,4-glucan (Barley, n=4, Glc beta1->3,4 Glc) [extracellular space] -> ADP [cytosol] + H+ [cytosol] + Phosphate [cytosol] + Beta-1,3/1,4-glucan (Barley, n=4, Glc beta1->3,4 Glc) [cytosol]. Glucan transport via ATP transporter, no gene assigned.
- L-Glutamate [extracellular space] + Sodium [extracellular space] -> L-Glutamate [cytosol] + Sodium [cytosol]. Na+/glutamate symport, encoded by WP_027675979.1.
- ATP [cytosol] + H2O [cytosol] + Glycine [periplasm] -> ADP [cytosol] + Glycine [cytosol] + H+ [cytosol] + Phosphate [cytosol]. Glycine transport via ABC system, encoded by WP_027673053.1 and WP_027673054.1 and WP_027673055.1 and WP_027673056.1.
- ATP [cytosol] + H2O [cytosol] + Glycine betaine [extracellular space] -> ADP [cytosol] + Glycine betaine [cytosol] + H+ [cytosol] + Phosphate [cytosol]. Glycine betaine transport via ABC system, encoded by (WP_027674638.1 and WP_027674639.1 and WP_027674640.1 and WP_037170821.1) or (WP_027677250.1 and WP_027677251.1 and WP_027677253.1 and WP_051441451.1).
- Glycine betaine [extracellular space] + H+ [extracellular space] <-> Glycine betaine [cytosol] + H+ [cytosol]. Glycine betaine transport via proton symport, reversible, no gene assigned.
- ATP [cytosol] + H2O [cytosol] + Glycerol 3-phosphate [extracellular space] -> ADP [cytosol] + Glycerol 3-phosphate [cytosol] + H+ [cytosol] + Phosphate [cytosol]. Sn-Glycerol 3-phosphate transport via ABC system (EC 3.6.3.20), encoded by (WP_027675305.1 and WP_027675339.1 and WP_084631730.1) or (WP_027674091.1 and WP_027674092.1 and WP_027676260.1 and WP_037170718.1) or (WP_027675304.1 and WP_027675939.1 and WP_027676197.1 and WP_037171377.1).
- Carbonic acid [extracellular space] <-> Carbonic acid [cytosol]. H2CO3TP, no gene assigned.
- H+ [periplasm] + Hexadecanoate (n-C16:0) [periplasm] -> H+ [cytosol] + Hexadecanoate (n-C16:0) [cytosol]. Hexadecanoate transport via proton symport, encoded by WP_084631422.1.
- ATP [cytosol] + H2O [cytosol] + Hexanesulfonate [extracellular space] -> ADP [cytosol] + H+ [cytosol] + Phosphate [cytosol] + Hexanesulfonate [cytosol]. Hexanesulfonate transport via ABC system, encoded by WP_027675917.1 and WP_027675919.1 and WP_037171327.1.
- Hg2+ [extracellular space] <-> Hg2+ [cytosol]. Mercury transport, no gene assigned.
- H+ [extracellular space] + 4-Hydroxyphenylacetate [extracellular space] <-> H+ [cytosol] + 4-Hydroxyphenylacetate [cytosol]. Ydroxyphenylacetate transport in via proton symporter, encoded by WP_051441449.1.
- Indole 3 acetaldehyde [cytosol] <-> Indole 3 acetaldehyde [extracellular space]. Indoleacetaldehyde transport  extracellular, no gene assigned.
- ATP [cytosol] + H2O [cytosol] + L-Isoleucine [extracellular space] -> ADP [cytosol] + H+ [cytosol] + L-Isoleucine [cytosol] + Phosphate [cytosol]. L-isoleucine transport via ABC system, encoded by WP_027675772.1 and WP_027675773.1 and WP_027675774.1 and WP_027677112.1 and WP_037171048.1.
- H+ [extracellular space] + Myo-Inositol [extracellular space] <-> H+ [cytosol] + Myo-Inositol [cytosol]. Inositol transport in via proton symport, no gene assigned.
- ATP [cytosol] + H2O [cytosol] + Isethionate [extracellular space] -> ADP [cytosol] + H+ [cytosol] + Phosphate [cytosol] + Isethionate [cytosol]. Isethionate transport via ABC system, encoded by WP_027675917.1 and WP_027675919.1 and WP_037171327.1.
- ATP [cytosol] + H2O [cytosol] + Potassium [extracellular space] -> ADP [cytosol] + H+ [cytosol] + Potassium [cytosol] + Phosphate [cytosol]. Potassium ABC transporter (EC 3.6.3.12), encoded by WP_027673722.1 and WP_027673723.1 and WP_027673724.1.
- ATP [cytosol] + H2O [cytosol] + Lactose [extracellular space] -> ADP [cytosol] + H+ [cytosol] + Lactose [cytosol] + Phosphate [cytosol]. Lactose transport via ABC system (import), encoded by WP_027675015.1 and WP_027675016.1 and WP_027675017.1.
- ATP [cytosol] + H2O [cytosol] + L-Leucine [extracellular space] -> ADP [cytosol] + H+ [cytosol] + L-Leucine [cytosol] + Phosphate [cytosol]. L-leucine transport via ABC system, encoded by WP_027675772.1 and WP_027675773.1 and WP_027675774.1 and WP_027677112.1 and WP_037171048.1.
- ATP [cytosol] + H2O [cytosol] + Laminaribiose [extracellular space] -> ADP [cytosol] + H+ [cytosol] + Phosphate [cytosol] + Laminaribiose [cytosol]. Laminoribiose transport via ABC-transporter, encoded by WP_027675085.1 and WP_027675341.1 and WP_027676668.1.
- L-Lysine [cytosol] + H+ [extracellular space] -> H+ [cytosol] + L-Lysine [extracellular space]. L lysine transport out via proton antiport reversible, encoded by WP_027673648.1.
- ATP [cytosol] + H2O [cytosol] + Maltose [extracellular space] -> ADP [cytosol] + H+ [cytosol] + Maltose [cytosol] + Phosphate [cytosol]. Maltose transport via ABC system (EC 3.6.3.19), encoded by (WP_027675084.1 and WP_027676195.1 and WP_027676197.1) or (WP_027675085.1 and WP_027675341.1 and WP_027676668.1) or (WP_027675339.1 and WP_027676997.1 and WP_051441384.1).
- ATP [cytosol] + H2O [cytosol] + Maltoheptaose [extracellular space] -> ADP [cytosol] + H+ [cytosol] + Maltoheptaose [cytosol] + Phosphate [cytosol]. MALTHPabc, encoded by WP_027675084.1 and WP_027676195.1 and WP_027676197.1.
- H+ [periplasm] + L-Malate [periplasm] <-> H+ [cytosol] + L-Malate [cytosol]. Malate transport via diffusion (periplasm to cytosol), no gene assigned.
- ATP [cytosol] + H2O [cytosol] + Maltotriose [extracellular space] -> ADP [cytosol] + H+ [cytosol] + Maltotriose [cytosol] + Phosphate [cytosol]. Maltotriose transport via ABC system (EC 3.6.3), encoded by WP_027675085.1 and WP_027675341.1 and WP_027676668.1.
- ATP [cytosol] + H2O [cytosol] + Mannotetraose [extracellular space] -> ADP [cytosol] + H+ [cytosol] + Phosphate [cytosol] + Mannotetraose [cytosol]. Mannotetraose transport via ABC transporter, no gene assigned.
- ATP [cytosol] + H2O [cytosol] + Melibiose [extracellular space] -> ADP [cytosol] + H+ [cytosol] + Melibiose [cytosol] + Phosphate [cytosol]. Melibiose transport via ABC system (import), encoded by WP_027675085.1 and WP_027675341.1 and WP_027676668.1.
- ATP [cytosol] + H2O [cytosol] + L-Methionine [extracellular space] -> ADP [cytosol] + H+ [cytosol] + L-Methionine [cytosol] + Phosphate [cytosol]. L-methionine transport via ABC system, encoded by WP_027676917.1 and WP_027676918.1 and WP_027676919.1.
- Magnesium [extracellular space] -> Magnesium [cytosol]. Magnesium transport in/out via permease (no H+), encoded by WP_027675148.1 or WP_027675437.1 or WP_037170588.1.
- ATP [cytosol] + H2O [cytosol] + Mn2+ [extracellular space] -> ADP [cytosol] + H+ [cytosol] + Mn2+ [cytosol] + Phosphate [cytosol]. Manganese transport via ABC system (EC 3.6.3.35), encoded by WP_037170655.1.
- ATP [cytosol] + H2O [cytosol] + Methanesulfonate [extracellular space] -> ADP [cytosol] + H+ [cytosol] + Methanesulfonate [cytosol] + Phosphate [cytosol]. Methanesulfonate transport via ABC system, encoded by WP_027675917.1 and WP_027675919.1 and WP_037171327.1.
- H+ [periplasm] + Undecaprenyl diphosphate galactose-rhamnose-mannose-abequose-acetyl [cytosol] -> H+ [cytosol] + Undecaprenyl diphosphate galactose-rhamnose-mannose-abequose-acetyl [periplasm]. O-antigen unit (O5) translocase, no gene assigned.
- Undecaprenyl diphosphate galactose-rhamnose-mannose-abequose-acetyl [periplasm] -> Undecaprenyl diphosphate galactose-rhamnose-mannose-abequose-acetyl [extracellular space]. O-antigen unit (O5) translocase, no gene assigned.
- Phthiocerol dimycocerosate A (Mtb) [cytosol] -> Phthiocerol dimycocerosate A (Mtb) [extracellular space]. Pdima translocase, no gene assigned.
- ATP [cytosol] + H2O [cytosol] + Phosphate [extracellular space] -> ADP [cytosol] + H+ [cytosol] + 2 Phosphate [cytosol]. Phosphate transport via ABC system (EC 3.6.3.27), encoded by WP_027676014.1 or (WP_027676011.1 and WP_027676012.1 and WP_027676013.1 and WP_027676014.1).
- 3 Sodium [extracellular space] + Phosphate [extracellular space] -> 3 Sodium [cytosol] + Phosphate [cytosol]. Phosphate transport in/out via three Na+ symporter, encoded by WP_027674232.1.
- ATP [cytosol] + H2O [cytosol] + L-Proline [extracellular space] -> ADP [cytosol] + H+ [cytosol] + Phosphate [cytosol] + L-Proline [cytosol]. L-proline transport via ABC system, encoded by WP_027677250.1 and WP_027677251.1 and WP_027677253.1 and WP_051441451.1.
- ATP [cytosol] + H2O [cytosol] + Putrescine [extracellular space] -> ADP [cytosol] + H+ [cytosol] + Phosphate [cytosol] + Putrescine [cytosol]. Putrescine transport via ABC system (EC 3.6.3.31), encoded by (WP_027673846.1 and WP_027673847.1 and WP_027673848.1 and WP_027673849.1) or (WP_027674873.1 and WP_027675329.1 and WP_027675331.1 and WP_051441378.1) or (WP_027675329.1 and WP_027675331.1 and WP_037171534.1 and WP_051441378.1).
- Putrescine [cytosol] + Agmatine [periplasm] <-> Agmatine [cytosol] + Putrescine [periplasm]. Agmatine/putrescine antiporter (periplasm), no gene assigned.
- ATP [cytosol] + H2O [cytosol] + D-Ribose [extracellular space] -> ADP [cytosol] + H+ [cytosol] + Phosphate [cytosol] + D-Ribose [cytosol]. D-ribose transport via ABC system (EC 3.6.3.17), encoded by (WP_027675084.1 and WP_027676195.1 and WP_027676197.1) or (WP_027676109.1 and WP_027676110.1 and WP_084631704.1 and WP_084631705.1).
- ATP [cytosol] + H2O [cytosol] + L-Rhamnose [extracellular space] -> ADP [cytosol] + H+ [cytosol] + Phosphate [cytosol] + L-Rhamnose [cytosol]. L-rhamnose transport (ATP-dependent), encoded by WP_027674660.1 and WP_027675899.1 and WP_027676716.1 and WP_027676717.1 and WP_027676718.1.
- H+ [extracellular space] + Shikimate [extracellular space] <-> H+ [cytosol] + Shikimate [cytosol]. SKMt2, encoded by WP_027674385.1.
- H+ [extracellular space] + Sulfate [extracellular space] -> H+ [cytosol] + Sulfate [cytosol]. Sulfate transport in via proton symport, encoded by WP_027676171.1.
- ATP [cytosol] + H2O [cytosol] + Spermidine [extracellular space] -> ADP [cytosol] + H+ [cytosol] + Phosphate [cytosol] + Spermidine [cytosol]. Spermidine transport via ABC system (EC 3.6.3.31), encoded by (WP_027674333.1 and WP_027674874.1 and WP_027675329.1 and WP_027675332.1) or (WP_027674873.1 and WP_027675329.1 and WP_027675331.1 and WP_051441378.1) or (WP_027675329.1 and WP_027675331.1 and WP_037171534.1 and WP_051441378.1).
- Sulfur [extracellular space] <-> Sulfur [cytosol]. Sulfur diffusion, spontaneous (no gene).
- ATP [cytosol] + H2O [cytosol] + Sucrose [periplasm] -> ADP [cytosol] + H+ [cytosol] + Phosphate [cytosol] + Sucrose [cytosol]. Sucrose ABC transporter (periplasm), encoded by WP_027673830.1 and WP_027673831.1 and WP_027673832.1 and WP_027675307.1.
- ATP [cytosol] + H2O [cytosol] + Sulfoacetate [extracellular space] -> ADP [cytosol] + H+ [cytosol] + Phosphate [cytosol] + Sulfoacetate [cytosol]. Sulfoacetate transport via ABC system, encoded by WP_027675917.1 and WP_027675919.1 and WP_037171327.1.
- ATP [cytosol] + H2O [cytosol] + Taurine [extracellular space] -> ADP [cytosol] + H+ [cytosol] + Phosphate [cytosol] + Taurine [cytosol]. Taurine transport via ABC system (EC 3.6.3.36), encoded by WP_027675917.1 and WP_027675919.1 and WP_037171327.1.
- ATP [cytosol] + H2O [cytosol] + Thiamin [extracellular space] -> ADP [cytosol] + H+ [cytosol] + Phosphate [cytosol] + Thiamin [cytosol]. Thiamine transport via ABC system, encoded by WP_027673608.1 and WP_027673609.1 and WP_027673610.1.
- H+ [extracellular space] + Thymine [extracellular space] <-> H+ [cytosol] + Thymine [cytosol]. Thymine transport inout via proton symport, no gene assigned.
- ATP [cytosol] + H2O [cytosol] + Trehalose [extracellular space] -> ADP [cytosol] + H+ [cytosol] + Phosphate [cytosol] + Trehalose [cytosol]. Trehalose  transport via ABC system, encoded by WP_027675084.1 and WP_027676195.1 and WP_027676197.1.
- H+ [extracellular space] + Uracil [extracellular space] -> H+ [cytosol] + Uracil [cytosol]. Uracil transport in via proton symport, encoded by WP_027675096.1.
- ATP [cytosol] + H2O [cytosol] + L-Valine [extracellular space] -> ADP [cytosol] + H+ [cytosol] + Phosphate [cytosol] + L-Valine [cytosol]. L-valine transport via ABC system, encoded by WP_027675772.1 and WP_027675773.1 and WP_027675774.1 and WP_027677112.1 and WP_037171048.1.
- ATP [cytosol] + H2O [cytosol] + Xylotriose [extracellular space] -> ADP [cytosol] + H+ [cytosol] + Phosphate [cytosol] + Xylotriose [cytosol]. Xylotriose ABC transport, no gene assigned.
- ATP [cytosol] + H2O [cytosol] + D-Xylose [extracellular space] -> ADP [cytosol] + H+ [cytosol] + Phosphate [cytosol] + D-Xylose [cytosol]. D-xylose transport via ABC system, encoded by (WP_027673505.1 and WP_027676002.1 and WP_027676769.1) or (WP_027675084.1 and WP_027676195.1 and WP_027676197.1) or (WP_027675718.1 and WP_027675719.1 and WP_027675726.1) or (WP_027675316.1 and WP_027675317.1 and WP_027675899.1 and WP_027676716.1 and WP_027677195.1).
- ATP [cytosol] + H2O [cytosol] + Xylan (4 backbone units, 1 glcur side chain) [extracellular space] -> ADP [cytosol] + H+ [cytosol] + Phosphate [cytosol] + Xylan (4 backbone units, 1 glcur side chain) [cytosol]. Oligo-xylan ABC transport, encoded by WP_027675316.1 and WP_027675317.1 and WP_027675899.1 and WP_027676716.1 and WP_027677195.1.
- ATP [cytosol] + H2O [cytosol] + Xylobiose [extracellular space] -> ADP [cytosol] + H+ [cytosol] + Phosphate [cytosol] + Xylobiose [cytosol]. Xylobiose ABC transport, no gene assigned.
- ATP [cytosol] + H2O [cytosol] + Zinc [extracellular space] -> ADP [cytosol] + H+ [cytosol] + Phosphate [cytosol] + Zinc [cytosol]. Zinc transport via ABC system (EC 3.6.3.5), encoded by WP_037170655.1.

Subsystem: Transport